EMBL GEMs Pontibacillus marinus BH030004 DSM 16465: Glycine and Serine Metabolism
Organism: Pontibacillus marinus BH030004 DSM 16465
10 reactions and 13 genes.
The model file names no subsystems; reactions are grouped by the subsystem or pathway that their identifiers have in BiGG, VMH, KEGG or MetaCyc, so a group may be only a fragment of its pathway.

1. D-serine dehydrogenase (DSERDHr)
   NADP+ + D-Serine ⇌ 2-Aminomalonate semialdehyde + H+ + NADPH  (cytosol)
   Genes: WP_027446996.1

2. L-serine dehydrogenase (LSERDHr), EC 1.1.1.276
   NADP+ + L-Serine ⇌ 2-Aminomalonate semialdehyde + H+ + NADPH  (cytosol)
   Genes: WP_027446996.1

3. Glycerate kinase (GLYCK2), EC 2.7.1.31
   ATP + (R)-Glycerate → D-Glycerate 2-phosphate + ADP + H+  (cytosol)
   Genes: WP_027445213.1

4. Phosphoglycerate dehydrogenase (PGCD), EC 1.1.1.95
   3-Phospho-D-glycerate + NAD+ → 3-Phosphohydroxypyruvate + H+ + NADH  (cytosol)
   Genes: WP_027448578.1

5. Phosphoserine transaminase (PSERT), EC 2.6.1.52
   3-Phosphohydroxypyruvate + L-Glutamate → 2-Oxoglutarate + O-Phospho-L-serine  (cytosol)
   Genes: WP_027448579.1

6. Phosphoserine phosphatase (L-serine) (PSP_L), EC 3.1.3.3
   H2O + O-Phospho-L-serine → Phosphate + L-Serine  (cytosol)
   Genes: WP_027446729.1 or WP_027446928.1

7. Glycine hydroxymethyltransferase, reversible (GHMT2r), EC 2.1.2.1
   L-Serine + 5,6,7,8-Tetrahydrofolate ⇌ Glycine + H2O + 5,10-Methylenetetrahydrofolate  (cytosol)
   Genes: WP_027447851.1 or WP_027448503.1

8. Glycine C-acetyltransferase (GLYAT), EC 2.3.1.37
   Acetyl-CoA + Glycine ⇌ L-2-Amino-3-oxobutanoate + CoA  (cytosol)
   Genes: WP_027447641.1

9. L-serine deaminase (SERD_L), EC 4.3.1.19
   L-Serine → Ammonium + Pyruvate  (cytosol)
   Genes: WP_036843061.1 or (WP_027448248.1 and WP_027448249.1)

10. L-threonine dehydrogenase (THRD), EC 1.1.1.103
   NAD+ + L-Threonine → L-2-Amino-3-oxobutanoate + H+ + NADH  (cytosol)
   Genes: WP_027447639.1